Sulfur relay system - Rhodobacter xanthinilyticus
KEGG pathway rhp04122
Organism: Rhodobacter xanthinilyticus (Prokaryotes > Bacteria > Alphaproteobacteria > Rhodobacter)
Derived from the reference map by orthology, which does not show that the pathway is active here.
Class: Genetic Information Processing > Folding, sorting and degradation

## Interactions and regulation (reference wiring, genes placed by orthology)
  Key: -> activation, -| inhibition, => induced expression, =| repressed expression, --- binding, -+- dissociation, ..> indirect effect, -/- lost interaction, ... state change.
  LPB142_09915 [iscS] -> sseA
  LPB142_09915 [iscS] -> LPB142_06865 [tusA]
  LPB142_02750 [moaD]/LPB142_05530 [moaD] -> LPB142_02755 [MOCS2B]

## Genes
  LPB142_09915: aminotransferase [K04487; EC 2.8.1.7]
  sseA (LPB142_16640): 3-mercaptopyruvate sulfurtransferase [K01011; EC 2.8.1.1, 2.8.1.2]
  LPB142_06865: preprotein translocase subunit TatB [K04085; EC 2.8.1.-]
  LPB142_10080: tRNA 2-thiouridine(34) synthase MnmA [K00566; EC 2.8.1.13]
  LPB142_02755: molybdenum cofactor biosynthesis protein MoaE [K03635; EC 2.8.1.12]
  LPB142_05525: cyclic pyranopterin phosphate synthase MoaA [K03639; EC 4.1.99.22]
  LPB142_05895: cyclic pyranopterin phosphate synthase MoaA [K03639; EC 4.1.99.22]
  LPB142_02750: molybdopterin converting factor subunit 1 [K03636]
  LPB142_05530: molybdopterin converting factor subunit 1 [K03636]
  LPB142_05540: molybdenum cofactor biosynthesis protein [K03637; EC 4.6.1.17]
